UMP biosynthesis via de novo pathway in Streptococcus gordonii

Class: Pyrimidine metabolism. Proteins placed by automatic annotation (unreviewed entries).

Other members. Genes: pyrD (Q9LAN0)
